Pathway: Two-component system - Porphyromonas gingivalis TDC60
KEGG pathway pgt02020
Organism: Porphyromonas gingivalis TDC60 (Prokaryotes > Bacteria > Bacteroidota > Porphyromonas)
The steps and any description are KEGG's general ones. This genome's genes are matched to them by orthology.
Class: Environmental Information Processing > Signal transduction

[Genes]
  PGTDC60_0817: alkaline phosphatase, putative [K01077; EC 3.1.3.1]
  htrA (PGTDC60_1718): heat shock-related protease htrA [K04771; EC 3.4.21.107]
  dnaA (PGTDC60_0001): chromosomal replication initiation protein [K02313]
  PGTDC60_0646: D-alanyl-D-alanine dipeptidase [K08641; EC 3.4.13.22]
  vanW (PGTDC60_1650): putative vancomycin B-type resistance protein VanW [K18346]
  PGTDC60_0014: sigma-54 dependent DNA-binding response regulator [K07713]
  ctfA (PGTDC60_1142): butyrate-acetoacetate CoA-transferase, subunit A [K01034; EC 2.8.3.8, 2.8.3.9]
  PGTDC60_1133: coenzyme A transferase, beta subunit [K01035; EC 2.8.3.8, 2.8.3.9]
  rpoN (PGTDC60_1103): RNA polymerase sigma-54 factor [K03092]
  cydA (PGTDC60_0828): cytochrome d ubiquinol oxidase, subunit I [K00425; EC 7.1.1.7]
  cydB (PGTDC60_0827): cytochrome d ubiquinol oxidase, subunit II [K00426; EC 7.1.1.7]
  PGTDC60_0374: putative alkaline protease AprF [K12340]
  PGTDC60_0631: immunoreactive 51 kDa antigen PG52 [K12340]
  PGTDC60_1397: hypothetical protein [K12340]
  PGTDC60_1540: putative ABC transport system exported protein [K12340]
  PGTDC60_1656: outer membrane efflux protein [K12340]
  PGTDC60_1804: outer membrane efflux protein [K12340]
  PGTDC60_1558: BexD/CtrA/VexA family polysaccharide export protein [K01991]
  PGTDC60_0678: phosphotyrosine protein phosphatase [K25307; EC 3.1.3.48]
  PGTDC60_1557: capsular polysaccharide transport protein, putative [K16692; EC 2.7.10.3]
  epsC (PGTDC60_0397): UDP-N-acetylglucosamine 2-epimerase [K01791; EC 5.1.3.14]
  epsD (PGTDC60_0387): UDP-N-acetyl-D-mannosaminuronic acid dehydrogenase [K02472; EC 1.1.1.336]
